Organism: Arabidopsis thaliana
Source: MapMan bin assignment (MapMan store resource 532)

Genes assigned to this bin (5):
XXT3 XXT4 XT1 XT2 XXT5

MapMan bin: Cell wall organisation > hemicellulose > xyloglucan > biosynthesis > 1,6-alpha-xylosyltransferase (XXT)
Identifier: 21.2.1.1.2
Parent bin: Cell wall organisation > hemicellulose > xyloglucan > biosynthesis
